# AMBN
Organism: Callithrix jacchus

Receptors in cell-cell communication lists:
CD63: listed by ConnectomeDB2025; inferred from the human pair; PMID 17708745, 21149578